Organism: Phasianus colchicus. Proteins placed by automatic annotation (unreviewed entries).

Member: hyaluronan synthase (EC 2.4.1.212). Genes: HAS2 (A0A669P9B0)
  N-acetyl-beta-D-glucosaminyl-(1->4)-[hyaluronan](n) + UDP-alpha-D-glucuronate = [hyaluronan](n+1) + UDP + H(+) [RHEA:12528]
  [hyaluronan](n) + UDP-N-acetyl-alpha-D-glucosamine = N-acetyl-beta-D-glucosaminyl-(1->4)-[hyaluronan](n) + UDP + H(+) [RHEA:20465]

Pathway: hyaluronan biosynthesis (glycan biosynthesis) in Phasianus colchicus.
